CDP-diacylglycerol biosynthesis in Oxalobacter paraformigenes

Class: Phospholipid metabolism. Proteins placed by automatic annotation (unreviewed entries).

Sub-pathway: CDP-diacylglycerol from sn-glycerol 3-phosphate
Step 3 of 3: phosphatidate cytidylyltransferase (EC 2.7.7.41). Genes: OFAG_00195 (C3X1F6)
  a 1,2-diacyl-sn-glycero-3-phosphate + CTP + H(+) = a CDP-1,2-diacyl-sn-glycerol + diphosphate [RHEA:16229]
